L-tryptophan biosynthesis in Pannonibacter indicus

Class: Amino-acid biosynthesis. Proteins placed by automatic annotation (unreviewed entries).

Sub-pathway: L-tryptophan from chorismate
Step 1 of 5: anthranilate synthase (EC 4.1.3.27). Genes: Ga0061067_10540 (A0A0K6HZ28)
  chorismate + L-glutamine = anthranilate + pyruvate + L-glutamate + H(+) [RHEA:21732]
Step 2 of 5: anthranilate phosphoribosyltransferase (EC 2.4.2.18). Genes: trpD (Ga0061067_1135, A0A0K6I8C6)
  N-(5-phospho-beta-D-ribosyl)anthranilate + diphosphate = 5-phospho-alpha-D-ribose 1-diphosphate + anthranilate [RHEA:11768]
Step 3 of 5: phosphoribosylanthranilate isomerase (EC 5.3.1.24). Genes: trpF (Ga0061067_102428, A0A0K6HRP6)
  N-(5-phospho-beta-D-ribosyl)anthranilate = 1-(2-carboxyphenylamino)-1-deoxy-D-ribulose 5-phosphate [RHEA:21540]
Step 4 of 5: indole-3-glycerol-phosphate synthase (EC 4.1.1.48). Genes: trpC (Ga0061067_1134, A0A0K6I7S1)
  1-(2-carboxyphenylamino)-1-deoxy-D-ribulose 5-phosphate + H(+) = (1S,2R)-1-C-(indol-3-yl)glycerol 3-phosphate + CO2 + H2O [RHEA:23476]
Step 5 of 5: tryptophan synthase (EC 4.2.1.20). Genes: trpA (Ga0061067_102425, A0A0K6HRK8), trpB (Ga0061067_102427, A0A0K6HRT0)
  (1S,2R)-1-C-(indol-3-yl)glycerol 3-phosphate + L-serine = D-glyceraldehyde 3-phosphate + L-tryptophan + H2O [RHEA:10532]
